A KEGG organism pathway
Organism: Cupriavidus metallidurans (Prokaryotes > Bacteria > Betaproteobacteria > Cupriavidus)
Genes are placed on KEGG's reference pathway by orthology. The organism may not use every step.

## Reaction sequence 1
Step 1: L-Glutamate => L-Glutamyl 5-phosphate. ATP + L-Glutamate <=> ADP + L-Glutamyl 5-phosphate (R00239, EC 2.7.2.11). Catalysed by glutamate 5-kinase: proB (Rmet_3103).
Step 2: L-Glutamyl 5-phosphate => L-Glutamate 5-semialdehyde. L-Glutamate 5-semialdehyde + Orthophosphate + NADP+ <=> L-Glutamyl 5-phosphate + NADPH + H+ (R03313, EC 1.2.1.41). Catalysed by glutamate-5-semialdehyde dehydrogenase: proA (Rmet_2970).
Step 3: L-Glutamate 5-semialdehyde <=> (S)-1-Pyrroline-5-carboxylate. L-Glutamate 5-semialdehyde <=> (S)-1-Pyrroline-5-carboxylate + H2O (R03314). Non-enzymatic.
Step 4: (S)-1-Pyrroline-5-carboxylate <=> L-Proline. L-Proline + NADP+ <=> (S)-1-Pyrroline-5-carboxylate + NADPH + H+ (R01251, EC 1.5.1.2). Catalysed by pyrroline-5-carboxylate reductase: proC (Rmet_2938).

## Reaction sequence 2
Step 1: L-Proline => (S)-1-Pyrroline-5-carboxylate. L-Proline + Quinone <=> (S)-1-Pyrroline-5-carboxylate + Hydroquinone (R01253, EC 1.5.5.2). Catalysed by RHH-type transcriptional regulator, proline utilization regulon repressor / proline dehydrogenase / delta 1-pyrroline-5-carboxylate dehydrogenase: putA (Rmet_3489).
Step 2: (S)-1-Pyrroline-5-carboxylate <=> L-Glutamate 5-semialdehyde. L-Glutamate 5-semialdehyde <=> (S)-1-Pyrroline-5-carboxylate + H2O (R03314). Non-enzymatic.
Step 3: L-Glutamate 5-semialdehyde => L-Glutamate. L-Glutamate 5-semialdehyde + NADP+ + H2O <=> L-Glutamate + NADPH + H+ (R13148, EC 1.2.1.88). Catalysed by RHH-type transcriptional regulator, proline utilization regulon repressor / proline dehydrogenase / delta 1-pyrroline-5-carboxylate dehydrogenase: putA.

## Reaction sequence 3 (genes listed for only part of it)
Step 1: L-Arginine => Agmatine. L-Arginine <=> Agmatine + CO2 (R00566, EC 4.1.1.19). Catalysed by arginine decarboxylase: ldcC (Rmet_2754).
Step 2: Agmatine => Putrescine. Reaction R01157. No gene is listed for this step.
Step 3: New starting compound: S-Adenosyl-L-methionine => S-Adenosylmethioninamine. S-Adenosyl-L-methionine + H+ <=> S-Adenosylmethioninamine + CO2 (R00178, EC 4.1.1.50). Catalysed by S-adenosylmethionine decarboxylase: speH (Rmet_3457).
Step 4: S-Adenosylmethioninamine + Putrescine => Spermidine. S-Adenosylmethioninamine + Putrescine <=> 5'-Methylthioadenosine + Spermidine (R01920, EC 2.5.1.16). Catalysed by spermidine synthase: speE (Rmet_2981), Rmet_3461, Rmet_4663.

## Reaction sequence 4 (genes listed for only part of it)
Step 1: L-Arginine => L-Ornithine. L-Arginine + H2O <=> L-Ornithine + Urea (R00551, EC 3.5.3.1). Catalysed by arginase: Rmet_3926. Alternatively: L-Arginine + 2 H2O <=> L-Ornithine + CO2 + 2 Ammonia (R13308, EC 3.5.3.27). Catalysed by arginine dihydrolase: Rmet_0585.
Step 2: L-Ornithine => Putrescine. Reaction R00670. No gene is listed for this step.

## Further reactions
* N4-Acetylaminobutanal => 4-Acetamidobutanoate. N4-Acetylaminobutanal + NAD+ + H2O <=> 4-Acetamidobutanoate + NADH + H+ (R05050, EC 1.2.1.3). Catalysed by aldehyde dehydrogenase (NAD+): puuC (Rmet_0677), betB (Rmet_1577), Rmet_1898, puuC (Rmet_4856), betB (Rmet_5017).
* gamma-Glutamyl-gamma-aminobutyraldehyde => 4-(L-gamma-Glutamylamino)butanoate. gamma-Glutamyl-gamma-aminobutyraldehyde + NAD+ + H2O <=> 4-(L-gamma-Glutamylamino)butanoate + NADH + H+ (R07417, EC 1.2.1.99). Catalysed by 4-(gamma-glutamylamino)butanal dehydrogenase: puuC (Rmet_1623).
* gamma-Glutamyl-gamma-aminobutyraldehyde => 4-(L-gamma-Glutamylamino)butanoate. gamma-Glutamyl-gamma-aminobutyraldehyde + NADP+ + H2O <=> 4-(L-gamma-Glutamylamino)butanoate + NADPH + H+ (R07418, EC 1.2.1.99). Catalysed by 4-(gamma-glutamylamino)butanal dehydrogenase: puuC.
* (S)-1-Pyrroline-5-carboxylate <=> L-Proline. L-Proline + NAD+ <=> (S)-1-Pyrroline-5-carboxylate + NADH + H+ (R01248, EC 1.5.1.2). Catalysed by pyrroline-5-carboxylate reductase: proC.
* 4-Guanidinobutanamide => 4-Guanidinobutanoate. 4-Guanidinobutanamide + H2O <=> 4-Guanidinobutanoate + Ammonia (R03180, EC 3.5.1.4). Catalysed by amidase: Rmet_0495, Rmet_1937, Rmet_3556, Rmet_4787.
* 4-Aminobutyraldehyde => 4-Aminobutanoate. 4-Aminobutyraldehyde + NADP+ + H2O <=> 4-Aminobutanoate + NADPH + H+ (R01986, EC 1.2.1.3). Catalysed by aldehyde dehydrogenase (NAD+): puuC, betB, Rmet_1898.
* 4-Aminobutyraldehyde => 4-Aminobutanoate. 4-Aminobutyraldehyde + NAD+ + H2O <=> 4-Aminobutanoate + NADH + H+ (R02549, EC 1.2.1.3). Catalysed by aldehyde dehydrogenase (NAD+): puuC, betB, Rmet_1898.
* Spermidine => 4-Aminobutyraldehyde. Spermidine + Oxygen + H2O <=> 1,3-Diaminopropane + 4-Aminobutyraldehyde + Hydrogen peroxide (R01914, EC 1.5.99.6). Catalysed by spermidine dehydrogenase: conserved hypothetical protein (Rmet_1600).
* Spermidine => 4-Aminobutyraldehyde. Spermidine + Acceptor + H2O <=> 1,3-Diaminopropane + 4-Aminobutyraldehyde + Reduced acceptor (R01915, EC 1.5.99.6). Catalysed by spermidine dehydrogenase: conserved hypothetical protein.
* Creatinine => N-Methylhydantoin. Creatinine + H2O <=> N-Methylhydantoin + Ammonia (R02922, EC 3.5.4.21). Catalysed by cytosine/creatinine deaminase: codA (Rmet_4568).
* L-Glutamate 5-semialdehyde => L-Glutamate. L-Glutamate 5-semialdehyde + NAD+ + H2O <=> L-Glutamate + NADH + H+ (R00245, EC 1.2.1.88). Catalysed by RHH-type transcriptional regulator, proline utilization regulon repressor / proline dehydrogenase / delta 1-pyrroline-5-carboxylate dehydrogenase: putA.
* (S)-1-Pyrroline-5-carboxylate => L-Glutamate. (S)-1-Pyrroline-5-carboxylate + NAD+ + 2 H2O <=> L-Glutamate + NADH + H+ (R00707, EC 1.2.1.88). Catalysed by RHH-type transcriptional regulator, proline utilization regulon repressor / proline dehydrogenase / delta 1-pyrroline-5-carboxylate dehydrogenase: putA.
* L-Proline => Hydroxyproline. L-Proline + 2-Oxoglutarate + Oxygen <=> Hydroxyproline + Succinate + CO2 (R01252, EC 1.14.11.2). Catalysed by prolyl 4-hydroxylase: Rmet_3098.
* L-1-Pyrroline-3-hydroxy-5-carboxylate => Hydroxyproline. Hydroxyproline + NAD+ <=> L-1-Pyrroline-3-hydroxy-5-carboxylate + NADH + H+ (R03291, EC 1.5.1.2). Catalysed by pyrroline-5-carboxylate reductase: proC.
* L-1-Pyrroline-3-hydroxy-5-carboxylate => Hydroxyproline. Hydroxyproline + NADP+ <=> L-1-Pyrroline-3-hydroxy-5-carboxylate + NADPH + H+ (R03293, EC 1.5.1.2). Catalysed by pyrroline-5-carboxylate reductase: proC.
* L-4-Hydroxyglutamate semialdehyde => L-erythro-4-Hydroxyglutamate. L-erythro-4-Hydroxyglutamate + NADH + H+ <=> L-4-Hydroxyglutamate semialdehyde + NAD+ + H2O (R05051, EC 1.2.1.88). Catalysed by RHH-type transcriptional regulator, proline utilization regulon repressor / proline dehydrogenase / delta 1-pyrroline-5-carboxylate dehydrogenase: putA.
* L-erythro-4-Hydroxyglutamate => (4R)-4-Hydroxy-2-oxoglutarate. D-Aspartate + (4R)-4-Hydroxy-2-oxoglutarate <=> Oxaloacetate + L-erythro-4-Hydroxyglutamate (R05053, EC 2.6.1.21). Catalysed by D-alanine transaminase: dat (Rmet_2249).
* L-1-Pyrroline-3-hydroxy-5-carboxylate => L-erythro-4-Hydroxyglutamate. L-1-Pyrroline-3-hydroxy-5-carboxylate + NAD+ + 2 H2O <=> L-erythro-4-Hydroxyglutamate + NADH + H+ (R04444, EC 1.2.1.88). Catalysed by RHH-type transcriptional regulator, proline utilization regulon repressor / proline dehydrogenase / delta 1-pyrroline-5-carboxylate dehydrogenase: putA.
* L-1-Pyrroline-3-hydroxy-5-carboxylate => L-erythro-4-Hydroxyglutamate. L-1-Pyrroline-3-hydroxy-5-carboxylate + NADP+ + 2 H2O <=> L-erythro-4-Hydroxyglutamate + NADPH + H+ (R04445, EC 1.2.1.88). Catalysed by RHH-type transcriptional regulator, proline utilization regulon repressor / proline dehydrogenase / delta 1-pyrroline-5-carboxylate dehydrogenase: putA.
* 1-Pyrroline-2-carboxylate => L-Proline. L-Proline + NAD+ <=> 1-Pyrroline-2-carboxylate + NADH + H+ (R01246, EC 1.5.1.1). Catalysed by 1-piperideine-2-carboxylate/1-pyrroline-2-carboxylate reductase [NAD(P)H]: Rmet_3527.
* 1-Pyrroline-2-carboxylate => L-Proline. L-Proline + NADP+ <=> 1-Pyrroline-2-carboxylate + NADPH + H+ (R01249, EC 1.5.1.1). Catalysed by 1-piperideine-2-carboxylate/1-pyrroline-2-carboxylate reductase [NAD(P)H]: Rmet_3527.
* L-Ornithine <=> L-Proline. L-Ornithine <=> L-Proline + Ammonia (R00671, EC 4.3.1.12). Catalysed by ornithine cyclodeaminase: arcB (Rmet_0586).
* Peptide => L-Proline. Peptide + H2O <=> L-Proline + Peptide (R00135, EC 3.4.11.5). Catalysed by proline iminopeptidase: Rmet_4027.

The pathway described above: Arginine and proline metabolism - Cupriavidus metallidurans
KEGG pathway rme00330
Class: Metabolism > Amino acid metabolism

## Modules complete in this genome
* Proline biosynthesis, glutamate => proline (M00015)
* Proline degradation, proline => glutamate (M00970)
